L-cysteine biosynthesis in Pontibacillus marinus BH030004 = DSM 16465

Class: Amino-acid biosynthesis. Proteins placed by automatic annotation (unreviewed entries).

Sub-pathway: L-cysteine from L-serine
Step 1 of 2: serine O-acetyltransferase (EC 2.3.1.30). Genes: N783_06800 (A0A0A5G8B6)
  L-serine + acetyl-CoA = O-acetyl-L-serine + CoA [RHEA:24560]
Step 2 of 2: cysteine synthase (EC 2.5.1.47). Genes: N783_21525 (A0A0A5FV52), N783_17410 (A0A0A5G038)
  O-acetyl-L-serine + hydrogen sulfide = L-cysteine + acetate [RHEA:14829]
